Pathway: Ubiquinone and other terpenoid-quinone biosynthesis - Mycobacterium senriense
KEGG pathway mser00130
Organism: Mycobacterium senriense (Prokaryotes > Bacteria > Actinomycetota > Mycobacterium)
Derived from the reference map by orthology, which does not show that the pathway is active here.
Only part of this genome's gene assignments is listed here.
Class: Metabolism > Metabolism of cofactors and vitamins

Menaquinone biosynthesis, chorismate (+ polyprenyl-PP) => menaquinol (module M00116, partly present)
1. Chorismate <=> Isochorismate. Reaction R01717.
2. Isochorismate => 2-Succinyl-5-enolpyruvyl-6-hydroxy-3-cyclohexene-1-carboxylate. Isochorismate + 2-Oxoglutarate <=> 2-Succinyl-5-enolpyruvyl-6-hydroxy-3-cyclohexene-1-carboxylate + CO2 (R08165, EC 2.2.1.9). Catalysed by 2-succinyl-5-enolpyruvyl-6-hydroxy-3-cyclohexene-1-carboxylate synthase: menD (MTY59_08190).
3. 2-Succinyl-5-enolpyruvyl-6-hydroxy-3-cyclohexene-1-carboxylate => (1R,6R)-6-Hydroxy-2-succinylcyclohexa-2,4-diene-1-carboxylate. Reaction R08166.
4. (1R,6R)-6-Hydroxy-2-succinylcyclohexa-2,4-diene-1-carboxylate => 2-Succinylbenzoate. 2-Succinylbenzoate + H2O <=> (1R,6R)-6-Hydroxy-2-succinylcyclohexa-2,4-diene-1-carboxylate (R04031, EC 4.2.1.113). Catalysed by o-succinylbenzoate synthase: menC (MTY59_08210).
5. 2-Succinylbenzoate => 2-Succinylbenzoyl-CoA. ATP + 2-Succinylbenzoate + CoA <=> AMP + Diphosphate + 2-Succinylbenzoyl-CoA (R04030, EC 6.2.1.26). Catalysed by o-succinylbenzoate---CoA ligase: menE (MTY59_08310).
6. 2-Succinylbenzoyl-CoA <=> 1,4-Dihydroxy-2-naphthoyl-CoA. 2-Succinylbenzoyl-CoA <=> 1,4-Dihydroxy-2-naphthoyl-CoA + H2O (R07263, EC 4.1.3.36). Catalysed by naphthoate synthase: menB (MTY59_08250).
7. 1,4-Dihydroxy-2-naphthoyl-CoA => 1,4-Dihydroxy-2-naphthoate. 1,4-Dihydroxy-2-naphthoyl-CoA + H2O <=> 1,4-Dihydroxy-2-naphthoate + CoA (R07262, EC 3.1.2.28). Catalysed by 1,4-dihydroxy-2-naphthoyl-CoA hydrolase: MTY59_43030.
8. 1,4-Dihydroxy-2-naphthoate + all-trans-Polyprenyl diphosphate => Demethylmenaquinol. all-trans-Polyprenyl diphosphate + 1,4-Dihydroxy-2-naphthoate <=> Demethylmenaquinol + Diphosphate + CO2 (R10757, EC 2.5.1.74). Catalysed by 1,4-dihydroxy-2-naphthoate polyprenyltransferase: menA (MTY59_08400).
9. Demethylmenaquinol => Menaquinol. Demethylmenaquinol + S-Adenosyl-L-methionine <=> Menaquinol + S-Adenosyl-L-homocysteine (R09736, EC 2.1.1.163). Catalysed by demethylmenaquinone methyltransferase / 2-methoxy-6-polyprenyl-1,4-benzoquinol methylase: menG (MTY59_08110).

Further reactions
- 2-Methoxy-6-all-trans-polyprenyl-1,4-benzoquinol => 5-Methoxy-2-methyl-3-(all-trans-polyprenyl)benzene-1,4-diol. S-Adenosyl-L-methionine + 2-Methoxy-6-all-trans-polyprenyl-1,4-benzoquinol <=> S-Adenosyl-L-homocysteine + 5-Methoxy-2-methyl-3-(all-trans-polyprenyl)benzene-1,4-diol (R09737, EC 2.1.1.201). Catalysed by demethylmenaquinone methyltransferase / 2-methoxy-6-polyprenyl-1,4-benzoquinol methylase: menG.
- 4-Hydroxy-3-polyprenylbenzoate => 2-Polyprenylphenol. 2-Polyprenylphenol + CO2 <=> 4-Hydroxy-3-polyprenylbenzoate (R04985, EC 4.1.1.98). Catalysed by flavin prenyltransferase: ubiX (MTY59_45210).
- Phylloquinone => Phylloquinol. Phylloquinone + NADH + H+ <=> Phylloquinol + NAD+ (R03816, EC 1.6.5.2). Catalysed by NAD(P)H dehydrogenase (quinone): wrbA (MTY59_54400).
- Menaquinone => Menaquinol. Menaquinone + H+ + NADH <=> Menaquinol + NAD+ (R02964, EC 1.6.5.2). Catalysed by NAD(P)H dehydrogenase (quinone): wrbA.
- 2-Polyprenyl-6-methoxy-1,4-benzoquinone + S-Adenosyl-L-methionine <=> 2-Polyprenyl-3-methyl-6-methoxy-1,4-benzoquinone + S-Adenosyl-L-homocysteine (R08774). Catalysed by demethylmenaquinone methyltransferase / 2-methoxy-6-polyprenyl-1,4-benzoquinol methylase: menG.
